Nucleotide salvage pathway in Escherichia coli ERR2221318
Subsystem of AGORA2 Escherichia coli ERR2221318, a genome-scale metabolic model of Escherichia coli ERR2221318, version 2.01. It holds 4 reactions and 4 genes.

- Adenine + 5-Phospho-alpha-D-ribose 1-diphosphate → AMP + Diphosphate in the cytosol. Adenine Phosphoribosyltransferase (EC 2.4.2.7, 2.4.2.8), encoded by ERR2221318.contigs.RAST.CDS.4144.
- Guanine + 5-Phospho-alpha-D-ribose 1-diphosphate → GMP + Diphosphate in the cytosol. Guanine Phosphoribosyltransferase (EC 2.4.2.22, 2.4.2.7, 2.4.2.8), encoded by ERR2221318.contigs.RAST.CDS.2046 or ERR2221318.contigs.RAST.CDS.221.
- Hypoxanthine + 5-Phospho-alpha-D-ribose 1-diphosphate → IMP + Diphosphate in the cytosol. Hypoxanthine Phosphoribosyltransferase (Hypoxanthine) (EC 2.4.2.8), encoded by ERR2221318.contigs.RAST.CDS.2046.
- 5-Phospho-alpha-D-ribose 1-diphosphate + uracil → Diphosphate + UMP in the cytosol. uracil phosphoribosyltransferase (EC 2.4.2.9), encoded by ERR2221318.contigs.RAST.CDS.1021 and unknown gene.